L-lysine biosynthesis via AAA pathway in Fusarium longipes

Class: Amino-acid biosynthesis. Proteins placed by automatic annotation (unreviewed entries).

Sub-pathway: L-alpha-aminoadipate from 2-oxoglutarate
Step 1 of 5: homocitrate synthase (EC 2.3.3.14). Genes: FLONG3_7917 (A0A395S9G4)
  acetyl-CoA + 2-oxoglutarate + H2O = (2R)-homocitrate + CoA + H(+) [RHEA:12929]
Step 3 of 5: homoaconitate hydratase (EC 4.2.1.36). Genes: FLONG3_9039 (A0A395S0Y9)
  (2R,3S)-homoisocitrate = cis-homoaconitate + H2O [RHEA:15485]

Sub-pathway: L-lysine from L-alpha-aminoadipate (fungal route)
Step 1 of 3: L-aminoadipate-semialdehyde dehydrogenase (EC 1.2.1.31); L-2-aminoadipate reductase (EC 1.2.1.95). Genes: FLONG3_9490 (A0A395RWU6)
  (S)-2-amino-6-oxohexanoate + NAD(+) + H2O = L-2-aminoadipate + NADH + 2 H(+) [RHEA:12308]
  (S)-2-amino-6-oxohexanoate + AMP + diphosphate + NADP(+) = L-2-aminoadipate + NADPH + ATP + H(+) [RHEA:46936]
  (S)-2-amino-6-oxohexanoate + NADP(+) + H2O = L-2-aminoadipate + NADPH + 2 H(+) [RHEA:12304]
Step 3 of 3: saccharopine dehydrogenase (NAD(+), L-lysine-forming) (EC 1.5.1.7). Genes: FLONG3_9065 (A0A395S0J9)
  L-saccharopine + NAD(+) + H2O = L-lysine + 2-oxoglutarate + NADH + H(+) [RHEA:12440]
